Nitrogen metabolism in Thiothrix disciformis DSM 14473
Subsystem of EMBL GEMs Thiothrix disciformis DSM 14473, a genome-scale metabolic model of Thiothrix disciformis DSM 14473. It holds 10 reactions and 9 genes.
The model file names no subsystems; reactions are grouped by the subsystem or pathway that their identifiers have in BiGG, VMH, KEGG or MetaCyc, so a group may be only a fragment of its pathway.

1. 4-(2-Aminoethyl)-1,2-benzenediol:oxygen oxidoreductase(deaminating)(flavin-containing), EC 1.4.99.4
   Dopamine + H2O + O2 → 3,4-Dihydroxyphenylacetaldehyde + Hydrogen peroxide + Ammonium  (periplasm)
   Genes: WP_020396378.1

2. Agmatine deaminase, EC 3.5.3.12
   Agmatine + H2O → H+ + Ammonium + N-Carbamoylputrescine  (cytosol)
   Genes: WP_020395504.1

3. N-carbamoylputrescine amidohydrolase
   2 H+ + 2 H2O + N-Carbamoylputrescine → Bicarbonate + Ammonium + Putrescine  (cytosol)
   Genes: WP_026154871.1

4. Allantoinase, EC 3.5.2.5
   Allantoin + H2O → Allantoate + H+  (cytosol)
   Genes: WP_026154964.1

5. GLYCL 2, EC 2.1.2.10
   CO2 + 5,10-Methylenetetrahydrofolate + NADH + Ammonium → Glycine + NAD+ + 5,6,7,8-Tetrahydrofolate  (cytosol)
   Genes: WP_020393942.1 or WP_020395678.1

6. Carboxylic acid dissociation
   CO2 + H2O ⇌ Carbonic acid  (cytosol)
   Genes: WP_020395965.1

7. Nitrate reductase (Cytochrome c) periplasmic
   4 H+ [cytosol] + Nitrate [cytosol] + 2 Ferrocytochrome C [cytosol] → H2O [cytosol] + Nitrite [cytosol] + 2 H+ [periplasm] + 2 Ferricytochrome c [cytosol]

8. Phenethylamine oxidase, EC 1.4.3.6
   H2O + O2 + Phenethylamine → Hydrogen peroxide + Ammonium + Phenylacetaldehyde  (periplasm)
   Genes: WP_020396378.1

9. Tyramine:oxygen oxidoreductase(deaminating)(flavin-containing) (periplasm), EC 1.4.99.4
   H2O + O2 + Tyramine → 4-Hydroxyphenylacetaldehyde + Hydrogen peroxide + Ammonium  (periplasm)
   Genes: WP_020396378.1

10. Ureidoglycolate hydrolase, EC 3.5.3.19
   2 H+ + H2O + (-)-Ureidoglycolate → CO2 + Glyoxylate + 2 Ammonium  (cytosol)
   Genes: WP_020394339.1 or WP_020396373.1

Genes: WP_020396378.1, WP_020395504.1, WP_026154964.1, WP_026154871.1, WP_020393942.1, WP_020395678.1, WP_020395965.1, WP_020394339.1, WP_020396373.1